# Parvb
Organism: Rattus norvegicus (translated from human by orthology)
Evidence: text mining, prediction, high-throughput screens or automatic expansion of pathway diagrams; not curated as such by hand
Identifier: D3ZKG5

Text-mined or predicted regulation:
Smad1 induces transcription of Parvb [ExTRI; PMID 22072987]
Transcription factors without a cited paper, each regulates transcription of Parvb: A0A0G2JXN7, A6JL80, Bcl11a, Bcl6, Crem, Ebf1, Ets1, Foxp2, Hsf1, Klf1, Myod1, Pax5, Rara, Runx3, Satb1, Smad5, Tcf3, Tcf7, Terf1, Terf2, Zfx [ReMap, DoRothEA confidence D]; A0A8I5ZMQ8, Egr1, Fos, Hnf4a, Mitf [PAZAR, DoRothEA confidence D]; Bhlhe40 [HOCOMOCO, JASPAR, ReMap, DoRothEA confidence C]; Creb3l1, Nr4a1 [JASPAR, ReMap, DoRothEA confidence C]; Gata2 [ARACNe-GTEx, PAZAR, DoRothEA confidence D]; Snai2 [HOCOMOCO, ReMap, DoRothEA confidence C]; Spi1 [ENCODE-proximal, PAZAR, DoRothEA confidence D]; Tal1 [PAZAR, ReMap, DoRothEA confidence B]